GMP biosynthesis via salvage pathway in Eremococcus coleocola ACS-139-V-Col8

Class: Purine metabolism. Proteins placed by automatic annotation (unreviewed entries).

Sub-pathway: GMP from guanine
Step 1 of 1: hypoxanthine phosphoribosyltransferase (EC 2.4.2.8). Genes: hpt (HMPREF9257_0149, E4KMT6)
  IMP + diphosphate = hypoxanthine + 5-phospho-alpha-D-ribose 1-diphosphate [RHEA:17973]
  GMP + diphosphate = guanine + 5-phospho-alpha-D-ribose 1-diphosphate [RHEA:25424]
